Threonine biosynthesis in Chakrabartyella piscis BP5G

Genome GCF_030067835.1 (Clostridia); 2 of 3 orthologous groups present.

- ThrB, Homoserine kinase (COG0083; EC 2.7.1.39): MJY40_RS09465 (WP_317854001.1, 300 aa)
  L-homoserine + ATP = O-phospho-L-homoserine + ADP + H(+)
- ThrC, Threonine synthase (COG0498; EC 4.2.3.1): MJY40_RS13265 (WP_317854674.1, 488 aa)
  O-phospho-L-homoserine + H2O = L-threonine + phosphate
Not found in this genome: SrkA (COG2334)
